Pathway: O-Antigen nucleotide sugar biosynthesis - Microcella alkaliphila
KEGG pathway malk00541
Organism: Microcella alkaliphila (Prokaryotes > Bacteria > Actinomycetota > Microcella)
Genes are placed on KEGG's reference pathway by orthology. The organism may not use every step.
Class: Metabolism > Glycan biosynthesis and metabolism

[dTDP-L-Rha biosynthesis, Glc-1P => dTDP-L-Rha (module M00793, complete in this genome)]
1) D-Glucose 1-phosphate => dTDP-glucose. dTTP + D-Glucose 1-phosphate <=> Diphosphate + dTDP-glucose (R02328, EC 2.7.7.24). Catalysed by glucose-1-phosphate thymidylyltransferase: MalAC0309_2286.
2) dTDP-glucose => dTDP-4-oxo-6-deoxy-D-glucose. dTDP-glucose <=> dTDP-4-oxo-6-deoxy-D-glucose + H2O (R06513, EC 4.2.1.46). Catalysed by dTDP-glucose 4,6-dehydratase: rfbB (MalAC0309_2296).
3) dTDP-4-oxo-6-deoxy-D-glucose <=> dTDP-4-dehydro-beta-L-rhamnose (R06514, EC 5.1.3.13). Catalysed by dTDP-4-dehydrorhamnose 3,5-epimerase: MalAC0309_2287, rmlC (MalAC0309_2300).
4) dTDP-4-dehydro-beta-L-rhamnose => dTDP-L-rhamnose. dTDP-L-rhamnose + NADP+ <=> dTDP-4-dehydro-beta-L-rhamnose + NADPH + H+ (R02777, EC 1.1.1.133). Catalysed by dTDP-4-dehydrorhamnose reductase: MalAC0309_2297.

[Further reactions]
  UDP-glucose => UDP-glucuronate. UDP-glucose + H2O + 2 NAD+ <=> UDP-glucuronate + 2 NADH + 2 H+ (R00286, EC 1.1.1.22). Catalysed by UDPglucose 6-dehydrogenase: MalAC0309_2313.
  UDP-N-acetyl-alpha-D-glucosamine => UDP-N-acetyl-2-amino-2-deoxy-D-glucuronate. UDP-N-acetyl-alpha-D-glucosamine + 2 NAD+ + H2O <=> UDP-N-acetyl-2-amino-2-deoxy-D-glucuronate + 2 NADH + 2 H+ (R00421, EC 1.1.1.136). Catalysed by UDP-N-acetyl-D-glucosamine dehydrogenase: MalAC0309_2288.
  UDP-2-acetamido-3-amino-2,3-dideoxy-alpha-D-glucuronate => UDP-2,3-diacetamido-2,3-dideoxy-alpha-D-glucuronate. Acetyl-CoA + UDP-2-acetamido-3-amino-2,3-dideoxy-alpha-D-glucuronate <=> CoA + UDP-2,3-diacetamido-2,3-dideoxy-alpha-D-glucuronate (R10100, EC 2.3.1.201). Catalysed by UDP-2-acetamido-3-amino-2,3-dideoxy-glucuronate N-acetyltransferase: MalAC0309_2272.
  D-Mannose 1-phosphate <=> GDP-mannose. GTP + D-Mannose 1-phosphate <=> Diphosphate + GDP-mannose (R00885, EC 2.7.7.13). Catalysed by mannose-1-phosphate guanylyltransferase: manC (MalAC0309_2343).
  D-Glucose 1-phosphate <=> UDP-glucose. UTP + D-Glucose 1-phosphate <=> Diphosphate + UDP-glucose (R00289, EC 2.7.7.9). Catalysed by UTP--glucose-1-phosphate uridylyltransferase: MalAC0309_0699.
  N-Acetyl-alpha-D-glucosamine 1-phosphate => UDP-N-acetyl-alpha-D-glucosamine. UTP + N-Acetyl-alpha-D-glucosamine 1-phosphate <=> Diphosphate + UDP-N-acetyl-alpha-D-glucosamine (R00416, EC 2.7.7.23). Catalysed by bifunctional UDP-N-acetylglucosamine pyrophosphorylase / glucosamine-1-phosphate N-acetyltransferase: glmU (MalAC0309_0824).

[Compounds on the reference map, across all species]
UDP-glucose; UDP-N-acetyl-alpha-D-glucosamine; GDP-mannose; D-Glucose 1-phosphate; CMP-N-acetylneuraminate; UDP-glucuronate; D-Ribulose 5-phosphate; UDP-N-acetyl-D-galactosamine; N-Acetylneuraminate; D-Mannose 6-phosphate; GDP-L-fucose; CDP-glucose; D-Mannose 1-phosphate; N-Acetyl-D-mannosamine; dTDP-4-dehydro-beta-L-rhamnose; dTDP-glucose; Ferricytochrome b5; Ferrocytochrome b5; D-Arabinose 5-phosphate; UDP-N-acetyl-D-mannosamine; 3-Deoxy-D-manno-octulosonate; CDP-4-dehydro-6-deoxy-D-glucose; GDP-4-dehydro-6-deoxy-D-mannose; CDP-abequose; UDP-L-rhamnose; UDP-L-iduronate; GDP-6-deoxy-D-talose; GDP-6-deoxy-D-mannose; dTDP-6-deoxy-beta-L-talose; dTDP-L-rhamnose; N-Glycoloyl-neuraminate; CDP-3,6-dideoxy-D-glucose; CDP-3,6-dideoxy-D-mannose; CMP-N-glycoloylneuraminate; UDP-4-dehydro-6-deoxy-D-glucose; CMP-3-deoxy-D-manno-octulosonate; N-Acetyl-D-mannosamine 6-phosphate; dTDP-4-amino-4,6-dideoxy-D-glucose; CDP-4-dehydro-3,6-dideoxy-D-glucose; dTDP-4-amino-4,6-dideoxy-D-galactose; 3-Deoxy-D-manno-octulosonate 8-phosphate; N-Acetyl-alpha-D-glucosamine 1-phosphate; UDP-N-acetyl-2-amino-2-deoxy-D-glucuronate; UDP-2-acetamido-4-dehydro-2,6-dideoxyglucose; UDP-2-acetamido-4-amino-2,4,6-trideoxy-alpha-D-glucose; Sedoheptulose 7-phosphate; dTDP-4-acetamido-4,6-dideoxy-D-glucose; UDP-N-acetyl-D-mannosaminouronate; N-Acetylneuraminate 9-phosphate; ADP-D-glycero-beta-D-manno-heptose; ADP-L-glycero-beta-D-manno-heptose; dTDP-D-fucose; D-glycero-beta-D-manno-Heptose 7-phosphate; D-glycero-beta-D-manno-Heptose 1-phosphate; D-glycero-beta-D-manno-Heptose 1,7-bisphosphate; dTDP-4-oxo-6-deoxy-D-glucose; dTDP-3-oxo-6-deoxy-D-glucose; dTDP-3-amino-3,6-dideoxy-D-glucose; UDP-N-acetyl-D-galactosaminuronic acid; UDP-L-Ara4N; UDP-L-Ara4FN; UDP-L-Ara4O; Undecaprenyl phosphate alpha-L-Ara4FN; Undecaprenyl phosphate alpha-L-Ara4N; CDP-4-dehydro-3,6-dideoxy-D-glucose epimer; CDP-ascarylose; UDP-4-keto-rhamnose; UDP-2,3-diacetamido-2,3-dideoxy-alpha-D-glucuronate; UDP-2,3-diacetamido-2,3-dideoxy-alpha-D-mannuronate; UDP-2-acetamido-2,6-dideoxy-beta-L-arabino-hexos-4-ulose; D-glycero-alpha-D-manno-Heptose 7-phosphate; D-glycero-alpha-D-manno-Heptose 1,7-bisphosphate; D-glycero-alpha-D-manno-Heptose 1-phosphate; GDP-D-glycero-alpha-D-manno-heptose; dTDP-3-amino-3,6-dideoxy-alpha-D-galactopyranose; dTDP-3-dehydro-6-deoxy-alpha-D-galactopyranose; UDP-4-amino-4,6-dideoxy-N-acetyl-beta-L-altrosamine; UDP-2,4-bis(acetamido)-2,4,6-trideoxy-beta-L-altropyranose; 2,4-Bis(acetamido)-2,4,6-trideoxy-beta-L-altropyranose; Pseudaminic acid; CMP-pseudaminic acid; dTDP-3-acetamido-3,6-dideoxy-alpha-D-galactopyranose; UDP-N,N'-diacetylbacillosamine; UDP-2-acetamido-3-amino-2,3-dideoxy-alpha-D-glucuronate; UDP-2-acetamido-2-deoxy-alpha-D-ribo-hex-3-uluronate; dTDP-4-acetamido-4,6-dideoxy-alpha-D-galactose; N,N'-Diacetyllegionaminate; CMP-N,N'-diacetyllegionaminate; 2,4-Diacetamido-2,4,6-trideoxy-D-mannopyranose; GDP-4-dehydro-3,6-dideoxy-alpha-D-mannose; GDP-beta-L-colitose; GDP-4-amino-4,6-dideoxy-alpha-D-mannose; GDP-4-acetamido-4,6-dideoxy-alpha-D-mannose; dTDP-alpha-D-fucofuranose; UDP-2-acetamido-2,6-dideoxy-beta-L-talose; UDP-2-acetamido-2,6-dideoxy-beta-L-lyxo-4-hexulose; UDP-N-acetyl-beta-L-fucosamine; 3-Deoxy-D-glycero-D-galacto-non-2-ulopyranosonate; 3-Deoxy-D-glycero-D-galacto-non-2-ulopyranosonate 9-phosphate; CMP-3-deoxy-D-glycero-D-galacto-non-2-ulopyranosonate; UDP-2-acetamido-2-deoxy-alpha-D-galacturonamide; UDP-2,3-dideoxy-2-acetamido-3-acetamidino-alpha-D-mannuronic acid; UDP-2-acetamido-4-(D-alanylamino)-2,4,6-trideoxy-alpha-D-glucopyranose; UDP-2-acetamido-4-(D-alanylamino)-2,4,6-trideoxy-alpha-D-mannopyranose; 2-Acetamido-4-(D-alanylamino)-2,4,6-trideoxy-D-mannopyranose; 5-N-Acetyl-7-N-(D-alanyl)-legionaminic acid; CMP-5-N-acetyl-7-N-(D-alanyl)-legionaminic acid; UDP-2,4-diacetamido-2,4,6-trideoxy-beta-L-idose; UDP-2,4-diacetamido-2,4,6-trideoxy-beta-L-gulose; 2,4-Diacetamido-2,4,6-trideoxy-beta-L-gulose; 5,7-Diacetamido-3,5,7,9-tetradeoxy-L-glycero-D-galacto-non-2-ulosonic acid; CMP-5,7-diacetamido-3,5,7,9-tetradeoxy-L-glycero-D-galacto-non-2-ulosonic acid; dTDP-3-acetamido-3,6-dideoxy-alpha-D-glucose; UDP-2-acetamido-2,6-dideoxy-alpha-D-galactose; UDP-2-acetamido-2,6-dideoxy-alpha-D-glucose; UDP-2,6-dideoxy-2-acetamidino-beta-L-galactose; UDP-4-amino-4,6-dideoxy-N-acetyl-beta-L-idosamine; GDP-N-formyl-alpha-D-perosamine; UDP-2-acetamido-4-amino-2,4,6-trideoxy-D-galactose; UDP-2-acetamido-2-deoxy-L-altruronic acid; UDP-N-acetyl-alpha-D-xylosamine; UDP-yelosamine

[Modules complete in this genome]
  dTDP-L-Rha biosynthesis, Glc-1P => dTDP-L-Rha (M00793)

[Related pathways]
  Pentose phosphate pathway; Fructose and mannose metabolism; Amino sugar and nucleotide sugar metabolism
